# Fbxw7
Organism: Mus musculus (translated from human by orthology)
Evidence: text mining, prediction, high-throughput screens or automatic expansion of pathway diagrams; not curated as such by hand
Identifier: D3YUA8

Text-mined or predicted regulation:
Csnk2a2 (Casein kinase II subunit alpha') acts on Fbxw7 [NetworKIN; PMID 17570479]
Tp53 (Cellular tumor antigen p53) induces transcription of Fbxw7 [ExTRI, GEREDB, PAZAR, ReMap, DoRothEA confidence B; PMID 12824889, 19366810, 23518350]
Jun (Transcription factor Jun) induces transcription of Fbxw7 [ExTRI; PMID 20638938, 21460851]
Myc (Myc proto-oncogene protein) induces transcription of Fbxw7 [ExTRI; PMID 19366810, 20638938]
Nrf1 (Nuclear respiratory factor 1) induces transcription of Fbxw7 [ExTRI; PMID 21953459, 23623971]
Tal1 (T-cell acute lymphocytic leukemia protein 1 homolog) induces transcription of Fbxw7 [ExTRI; PMID 23857984]
Znf143 (Zinc finger protein 143) induces transcription of Fbxw7 [GEREDB; PMID 8277239]
Transcription factors without a cited paper, each regulates transcription of Fbxw7: Batf, Ebf1, Ep300, Mafk, Mef2a, Pax5, Rad21, Rxra, Smc3, Tcf12 [ENCODE-distal]; Cebpa, Egr1, Epas1, Esr1, Ets1, Fos, Foxa1, Gata2, Gata3, Prdm14, Runx1, Sox2, Tfap2c [PAZAR, DoRothEA confidence D]; Ctcf, Spi1 [ENCODE-distal, PAZAR, DoRothEA confidence D]; Elf5, Junb, Mafb, Nfatc1, Six5, Tbx21, Tp63 [ReMap, DoRothEA confidence D]; Mef2c [ENCODE-distal, ReMap, DoRothEA confidence D]; Srf [ENCODE-distal, HOCOMOCO, ReMap, DoRothEA confidence C]; Stat1 [JASPAR, PAZAR, DoRothEA confidence C]